CTP biosynthesis via de novo pathway in Bacillus fungorum

Class: Pyrimidine metabolism. Proteins placed by automatic annotation (unreviewed entries).

Sub-pathway: UDP from UMP (UMPK route)
Step 1 of 1: UMP kinase (EC 2.7.4.22). Genes: pyrH (CO726_26745, A0A2G6Q6C4), pyrH (CO726_03350, A0A2G6QJ95)
  UMP + ATP = UDP + ADP [RHEA:24400]

Sub-pathway: CTP from UDP
Step 2 of 2: CTP synthase (glutamine hydrolyzing) (EC 6.3.4.2). Genes: pyrG (CO726_08620, A0A2G6QEV5)
  UTP + L-glutamine + ATP + H2O = CTP + L-glutamate + ADP + phosphate + 2 H(+) [RHEA:26426]
  L-glutamine + H2O = L-glutamate + NH4(+) [RHEA:15889]
  UTP + NH4(+) + ATP = CTP + ADP + phosphate + 2 H(+) [RHEA:16597]
